Protein modification > acetylation > N-terminal acetylase (NAA60)
Triticum dicoccoides, MapMan bin assignment (PLAZA 5.0)

Identifier: 18.2.7
Parent bin: Protein modification > acetylation

Genes assigned to this bin (2):
- LOC119317497 (histone acetyltransferase MCC1-like)
- LOC119322805 (histone acetyltransferase MCC1-like)
